CTP biosynthesis via salvage pathway in Lentibacillus salicampi

Class: Pyrimidine metabolism. Proteins placed by automatic annotation (unreviewed entries).

Sub-pathway: CTP from cytidine
Step 1 of 3: uridine/cytidine kinase (EC 2.7.1.48). Genes: udk (E4U82_04275, A0A4Y9AF38)
  cytidine + ATP = CMP + ADP + H(+) [RHEA:24674]
  uridine + ATP = UMP + ADP + H(+) [RHEA:16825]
